Nucleotide Metabolism in Halodesulfovibrio marinisediminis DSM 17456
Subsystem of EMBL GEMs Halodesulfovibrio marinisediminis DSM 17456, a genome-scale metabolic model of Halodesulfovibrio marinisediminis DSM 17456. It holds 3 reactions and 3 genes.
The model file names no subsystems; reactions are grouped by the subsystem or pathway that their identifiers have in BiGG, VMH, KEGG or MetaCyc, so a group may be only a fragment of its pathway.

1. Adenylate kinase (Inorganic triphosphate) (ADK2), EC 2.7.4.3
   AMP + Inorganic triphosphate ⇌ ADP + Diphosphate  (cytosol)
   Genes: WP_074215461.1

2. CMP deaminase (CMPDAi), EC 3.5.4.12
   CMP + H+ + H2O → Ammonium + UMP  (cytosol)
   Genes: WP_074215031.1

3. CTP synthase  NH3 (CTPS1), EC 6.3.4.2
   ATP + Ammonium + UTP → ADP + CTP + 2 H+ + Phosphate  (cytosol)
   Genes: WP_074215605.1

Genes: WP_074215461.1, WP_074215031.1, WP_074215605.1